# Oxidative phosphorylation - Macrococcoides bohemicum
KEGG pathway mboe00190
Organism: Macrococcoides bohemicum (Prokaryotes > Bacteria > Bacilli > Macrococcoides)
Projected from a reference pathway through KEGG orthologs, so not all of it need apply to this organism.
Class: Metabolism > Energy metabolism

Reactions:
* Succinate + Quinone => Fumarate + Hydroquinone. Quinone + Succinate <=> Hydroquinone + Fumarate (R02164, EC 1.3.5.1). Catalysed by succinate dehydrogenase flavoprotein subunit: sdhA (HT586_08430); succinate dehydrogenase iron-sulfur subunit: sdhB (HT586_08425); succinate dehydrogenase cytochrome b subunit: HT586_08435.

Other genes on the map:
* HT586_04110: NAD(P)/FAD-dependent oxidoreductase [K03885; EC 1.6.5.9]
* HT586_07040: ubiquinol-cytochrome c reductase iron-sulfur subunit [K03886; EC 7.1.1.8]
* HT586_07035: cytochrome b6 [K03887; EC 7.1.1.8]
* HT586_07030: c-type cytochrome [K03888; EC 7.1.1.8]
* HT586_05025: protoheme IX farnesyltransferase [K02257; EC 2.5.1.141]
* HT586_05045: cytochrome C oxidase subunit IV family protein [K02277; EC 7.1.1.9]
* HT586_05040: cytochrome (ubi)quinol oxidase subunit III [K02276; EC 7.1.1.9]
* HT586_05035: cytochrome ubiquinol oxidase subunit I [K02274; EC 7.1.1.9]
* HT586_06915: b(o/a)3-type cytochrome-c oxidase subunit 1 [K02274; EC 7.1.1.9]
* coxB (HT586_05030): cytochrome c oxidase subunit II [K02275; EC 7.1.1.9]
* HT586_06910: cytochrome B5 [K02275; EC 7.1.1.9]
* HT586_05020: heme A synthase [K02259; EC 1.17.99.9]
* HT586_04870: cytochrome ubiquinol oxidase subunit I [K00425; EC 7.1.1.7]
* HT586_04875: cytochrome d ubiquinol oxidase subunit II [K00426; EC 7.1.1.7]
* HT586_10920: F0F1 ATP synthase subunit alpha [K02111; EC 7.1.2.2, 7.2.2.1]
* atpD (HT586_10910): F0F1 ATP synthase subunit beta [K02112; EC 7.1.2.2, 7.2.2.1]
* HT586_10915: F0F1 ATP synthase subunit gamma [K02115]
* atpH (HT586_10925): ATP synthase F1 subunit delta [K02113]
* HT586_10905: F0F1 ATP synthase subunit epsilon [K02114]
* atpB (HT586_10940): F0F1 ATP synthase subunit A [K02108]
* HT586_10930: F0F1 ATP synthase subunit B [K02109]
* atpE (HT586_10935): F0F1 ATP synthase subunit C [K02110]
* HT586_10295: manganese-dependent inorganic pyrophosphatase [K15986; EC 3.6.1.1]
* HT586_09685: RNA degradosome polyphosphate kinase [K00937; EC 2.7.4.1]

Modules complete in this genome:
* Cytochrome bc1 complex respiratory unit (M00151)
* Cytochrome c oxidase, prokaryotes (M00155)
* F-type ATPase, prokaryotes and chloroplasts (M00157)
